Organism: Streptomyces showdoensis. Proteins placed by automatic annotation (unreviewed entries).

Sub-pathway: 5-phospho-alpha-D-ribose 1-diphosphate from D-ribose 5-phosphate (route I)
Step 1 of 1: ribose-phosphate diphosphokinase (EC 2.7.6.1). Genes: prs (VO63_08340, A0A2P2GSF8)
  D-ribose 5-phosphate + ATP = 5-phospho-alpha-D-ribose 1-diphosphate + AMP + H(+) [RHEA:15609]

Pathway: 5-phospho-alpha-D-ribose 1-diphosphate biosynthesis (metabolic intermediate biosynthesis) in Streptomyces showdoensis.
